AMP biosynthesis via de novo pathway in Allosphingorhabdus lutea

Class: Purine metabolism. Proteins placed by automatic annotation (unreviewed entries).

Sub-pathway: AMP from IMP
Step 1 of 2: adenylosuccinate synthase (EC 6.3.4.4). Genes: purA (LPB140_11350, A0A1L3JDT0)
  IMP + L-aspartate + GTP = N(6)-(1,2-dicarboxyethyl)-AMP + GDP + phosphate + 2 H(+) [RHEA:15753]
Step 2 of 2: adenylosuccinate lyase (EC 4.3.2.2). Genes: LPB140_06775 (A0A1L3JBM9)
  N(6)-(1,2-dicarboxyethyl)-AMP = fumarate + AMP [RHEA:16853]
  (2S)-2-[5-amino-1-(5-phospho-beta-D-ribosyl)imidazole-4-carboxamido]succinate = 5-amino-1-(5-phospho-beta-D-ribosyl)imidazole-4-carboxamide + fumarate [RHEA:23920]
